A KEGG organism pathway
Organism: Drosophila ananassae (Eukaryotes > Animals > Insects > Diptera)
Projected from a reference pathway through KEGG orthologs, so not all of it need apply to this organism.

## Genes
* Vha100-5 (6497391): V-type proton ATPase 116 kDa subunit a [K02154]
* Vha100-2 (6500890): V-type proton ATPase 116 kDa subunit a [K02154]
* Vha100-4 (6500891): V-type proton ATPase 116 kDa subunit a [K02154]
* Vha100-1 (6505932): V-type proton ATPase 116 kDa subunit a isoform X1 [K02154]
* VhaAC39-1 (6503867): V-type proton ATPase subunit d 1 [K02146]
* VhaSFD (6506995): V-type proton ATPase subunit H isoform X1 [K02144]
* VhaAC45 (6494676): V-type proton ATPase subunit S1 [K03662]
* Vha16-4 (26514739): V-type proton ATPase 16 kDa proteolipid subunit [K02155]
* Vha16-1 (6496644): V-type proton ATPase 16 kDa proteolipid subunit [K02155]
* 6502421: V-type proton ATPase 16 kDa proteolipid subunit [K02155]
* 6507889: V-type proton ATPase 16 kDa proteolipid subunit [K02155]
* VhaPPA1-1 (6499956): V-type proton ATPase 21 kDa proteolipid subunit [K03661]
* 6499959: V-type proton ATPase 21 kDa proteolipid subunit [K03661]
* Rbcn-3A (6503014): dmX-like protein 1 isoform X2 [K24155]
* Rbcn-3B (6502210): WD repeat-containing protein 7 [K24738]
* mtd (6498859): uncharacterized protein LOC6498859 isoform X4 [K25442]
* CtsB (6505053): cathepsin B [K01363; EC 3.4.22.1]
* 6494100: lysosomal aspartic protease [K01379; EC 3.4.23.5]
* Bace (6497195): lysosomal aspartic protease [K01379; EC 3.4.23.5]
* 6499198: LOW QUALITY PROTEIN: lysosomal aspartic protease [K01379; EC 3.4.23.5]
* 6498864: putative cysteine proteinase CG12163 isoform X1 [K01373; EC 3.4.22.41]
* 6496558: cathepsin L [K01365; EC 3.4.22.15]
* 116656051: beta-galactosidase-like [K12309; EC 3.2.1.23]
* 6497116: beta-galactosidase [K12309; EC 3.2.1.23]
* 6500011: beta-galactosidase [K12309; EC 3.2.1.23]
* 6499050: lysosomal acid glucosylceramidase [K01201; EC 3.2.1.45]
* 6499051: lysosomal acid glucosylceramidase [K01201; EC 3.2.1.45]
* 6497057: alpha-L-iduronidase [K01217; EC 3.2.1.76]
* 6496959: alpha-N-acetylgalactosaminidase [K01204; EC 3.2.1.49]
* Naglu (6497499): alpha-N-acetylglucosaminidase [K01205; EC 3.2.1.50]
* 6494356: beta-glucuronidase isoform X1 [K01195; EC 3.2.1.31]
* Fuca (26513695): putative alpha-L-fucosidase [K01206; EC 3.2.1.51]
* Hexo2 (6501891): chitooligosaccharidolytic beta-N-acetylglucosaminidase [K12373; EC 3.2.1.52]
* Hexo1 (6507687): chitooligosaccharidolytic beta-N-acetylglucosaminidase [K12373; EC 3.2.1.52]
* 6500472: beta-mannosidase [K01192; EC 3.2.1.25]
* 6497178: lysosomal alpha-mannosidase [K12311; EC 3.2.1.24]
* 6497179: lysosomal alpha-mannosidase [K12311; EC 3.2.1.24]
* 6497181: lysosomal alpha-mannosidase [K12311; EC 3.2.1.24]
* LManII (6498600): lysosomal alpha-mannosidase isoform X1 [K12311; EC 3.2.1.24]
* 6507210: arylsulfatase B [K01135; EC 3.1.6.12]
* Ids (6506843): iduronate 2-sulfatase [K01136; EC 3.1.6.13]
* Sgsh (6505660): N-sulphoglucosamine sulphohydrolase [K01565; EC 3.10.1.1]
* 6498606: lipase 3 isoform X1 [K01052; EC 3.1.1.13]
* 6500173: lipase 3 [K01052; EC 3.1.1.13]
* 6497593: group XV phospholipase A2 [K06129; EC 3.1.1.5]
* DNaseII (6499544): plancitoxin-1 [K01158; EC 3.1.22.1]
* 6500829: lysosomal acid phosphatase [K14410; EC 3.1.3.2]
* 6494251: sphingomyelin phosphodiesterase isoform X1 [K12350; EC 3.1.4.12]
* 6495328: putative N(4)-(beta-N-acetylglucosaminyl)-L-asparaginase GD10667 [K01444; EC 3.5.1.26]
* Sap-r (6505948): prosaposin [K12382]
* Ppt2 (6497589): lysosomal thioesterase PPT2 homolog [K01074; EC 3.1.2.22]
* Ppt1 (6501936): palmitoyl-protein thioesterase 1 [K01074; EC 3.1.2.22]
* 6495526: 23 kDa integral membrane protein [K06497]
* 6495528: CD63 antigen [K06497]
* 6495529: 23 kDa integral membrane protein [K06497]
* 6495997: 23 kDa integral membrane protein [K06497]
* 6497155: CD63 antigen [K06497]
* 6498361: CD63 antigen [K06497]
* Npc1a (6496958): NPC intracellular cholesterol transporter 1 isoform X1 [K12385]
* Npc1b (6504377): NPC intracellular cholesterol transporter 1 homolog 1b [K12385]
* Npc2a (6497415): NPC intracellular cholesterol transporter 2 homolog a [K13443]
* Npc2b (6499032): ecdysteroid-regulated 16 kDa protein [K13443]
* 6500637: NPC intracellular cholesterol transporter 2 homolog a [K13443]
* Npc2c (6500639): uncharacterized protein LOC6500639 [K13443]
* Ctns (6501047): cystinosin homolog [K12386]
* MFS10 (6504004): putative inorganic phosphate cotransporter [K12301]
* Picot (6507953): putative inorganic phosphate cotransporter isoform X2 [K12301]
* Mvl (6501296): protein Malvolio isoform X1 [K21398]
* 6495417: tetraspanning orphan receptor [K12387]
* Cln3 (6507861): battenin [K12389]
* Cln7 (6507749): major facilitator superfamily domain-containing protein 8 [K12307]
* Hgsnat (6503060): heparan-alpha-glucosaminide N-acetyltransferase [K10532; EC 2.3.1.78]
* 6507525: formylglycine-generating enzyme [K13444; EC 1.8.3.7]
* Gnptab (6495935): N-acetylglucosamine-1-phosphotransferase subunits alpha/beta [K08239; EC 2.7.8.17]
* Lerp (6501338): cation-independent mannose-6-phosphate receptor isoform X2 [K06564]
* Chc (6494055): clathrin heavy chain [K04646]
* AP-1gamma (6501956): AP-1 complex subunit gamma-1 isoform X1 [K12391]
* AP-1-2beta (6502925): AP-1 complex subunit beta-1 [K12392]
* AP-1mu (6499332): AP-1 complex subunit mu-1 [K12393]
* AP-1sigma (6499816): AP-1 complex subunit sigma-2 isoform X2 [K12394]
* 6507965: AP-3 complex subunit delta isoform X1 [K12396]
* rb (6508049): AP-3 complex subunit beta-2 [K12397]
* carmine (6503038): AP-3 complex subunit mu-2 [K12398]
* or (6495730): AP-3 complex subunit sigma-2 [K12399]
* Gga (6505224): ADP-ribosylation factor-binding protein GGA2 [K12404]
* 26515599: lipopolysaccharide-induced tumor necrosis factor-alpha factor homolog [K19363]
* 6494145: lipopolysaccharide-induced tumor necrosis factor-alpha factor homolog [K19363]
* 6494146: lipopolysaccharide-induced tumor necrosis factor-alpha factor homolog [K19363]
* 6494499: lipopolysaccharide-induced tumor necrosis factor-alpha factor homolog [K19363]
* 6494500: lipopolysaccharide-induced tumor necrosis factor-alpha factor [K19363]
* 6496856: MTOR-associated protein MEAK7 [K27947]

The pathway described above: Lysosome - Drosophila ananassae
KEGG pathway dan04142
Class: Cellular Processes > Transport and catabolism
